D-alanine biosynthesis in Anoxybacillus pushchinoensis

Class: Amino-acid biosynthesis. Proteins placed by automatic annotation (unreviewed entries).

Sub-pathway: D-alanine from L-alanine
Step 1 of 1: alanine racemase (EC 5.1.1.1). Genes: SAMN05216169_104318 (A0A1I0TSJ8)
  L-alanine = D-alanine [RHEA:20249]
